AGORA2 Streptococcus mitis ATCC 6249: Tyrosine metabolism
Organism: Streptococcus mitis ATCC 6249
6 reactions and 12 genes.

1. 3, 4-Dihydroxyphenylethyleneglycol:NAD+ Oxidoreductase (34DHOXPEGOX), EC 1.1.1.1
   3,4-Dihydroxymandelaldehyde + proton + Nicotinamide adenine dinucleotide - reduced <=> 3,4-Dihydroxyphenylethyleneglycol + Nicotinamide adenine dinucleotide  (cytosol)
   Genes: HMPREF8571_RS08575 or HMPREF8571_RS10710

2. prephenate dehydrogenase (PPND), EC 1.3.1.12
   Nicotinamide adenine dinucleotide + Prephenate => 3-(4-hydroxyphenyl)pyruvate + Carbon dioxide + Nicotinamide adenine dinucleotide - reduced  (cytosol)
   Genes: 864567.3.1431_15.peg

3. 4-Hydroxyphenylpyruvate:oxygen oxidoreductase (decarboxylating) (34HPPORdc)
   2 3-(4-hydroxyphenyl)pyruvate + O2 => 2 4-hydroxyphenylacetate + 2 Carbon dioxide  (cytosol)
   Genes: WP_000191792.1 or HMPREF8571_RS05460

4. Tyrosine Transaminase (TYRTA), EC 2.6.1.1, 2.6.1.5, 2.6.1.57, 2.6.1.9
   2-Oxoglutarate + L-tyrosine <=> 3-(4-hydroxyphenyl)pyruvate + L-glutamate  (cytosol)
   Genes: 864567.3.1542_21.peg or 864567.3.19_18.peg

5. PrephenateNADP+ oxidoreductase(decarboxylating) (PPND2), EC 1.3.1.13
   Nicotinamide adenine dinucleotide phosphate + Prephenate => 3-(4-hydroxyphenyl)pyruvate + Carbon dioxide + Nicotinamide adenine dinucleotide phosphate - reduced  (cytosol)
   Genes: HMPREF8571_RS08320 or WP_001140464.1

6. ATP:[protein]-L-tyrosine O-phosphotransferase (receptor-type) (PTPT)
   ATP + proton + Protein tyrosine <=> Protein Tyrosine Phosphate + ADP  (cytosol)
   Genes: WP_000362891.1 or HMPREF8571_RS04975 or WP_025168424.1